Organism: Glycine max
Source: MapMan bin assignment (MapMan store resource 533)

Regulatory protein (6):
glyma.18g257400, LOC100805110, LOC100814825, LOC100816645, LOC100791259, LOC100807657

Regulatory protein (6):
- LOC100788145 (la-related protein 6A)
- LOC100796786 (la-related protein 6C)
- LOC100801679 (la-related protein 6B)
- LOC100807619 (uncharacterized LOC100807619)
- LOC100808205 (la-related protein 6C)
- LOC100813426 (la-related protein 6B)

Chaperone (8):
- LOC100795875 (glycine-rich protein 2)
- LOC100799708 (cold shock protein 2)
- LOC100806783 (cold shock domain-containing protein 3)
- LOC100815731 (glycine-rich protein 2)
- LOC100815773 (glycine-rich protein 2)
- LOC100820359 (glycine-rich protein 2)
- LOC106796585 (cold shock domain-containing protein 3)
- LOC113000753 (uncharacterized LOC113000753)

MapMan bin: RNA processing > RNA homeostasis > mRNA quality control
Identifier: 16.4.1
Parent bin: RNA processing > RNA homeostasis
Child terms with annotated genes: RNA processing > RNA homeostasis > mRNA quality control > regulatory protein (RGG) (6); RNA processing > RNA homeostasis > mRNA quality control > regulatory protein (LARP6) (6); RNA processing > RNA homeostasis > mRNA quality control > RNA chaperone (CSP) (8)
